A KEGG organism pathway
Organism: Ligilactobacillus agilis (Prokaryotes > Bacteria > Bacilli > Ligilactobacillus)
Genes are placed on KEGG's reference pathway by orthology. The organism may not use every step.

Reaction sequence 1:
(1) Pyruvate + Thiamin diphosphate => 2-(alpha-Hydroxyethyl)thiamine diphosphate. Pyruvate + Thiamin diphosphate <=> 2-(alpha-Hydroxyethyl)thiamine diphosphate + CO2 (R00014, EC 1.2.4.1). Catalysed by pyruvate dehydrogenase E1 component subunit alpha: BEN83_09920; pyruvate dehydrogenase E1 component subunit beta: BEN83_09925.
(2) 2-(alpha-Hydroxyethyl)thiamine diphosphate + Enzyme N6-(lipoyl)lysine <=> [Dihydrolipoyllysine-residue acetyltransferase] S-acetyldihydrolipoyllysine + Thiamin diphosphate (R03270, EC 1.2.4.1). Catalysed by pyruvate dehydrogenase E1 component subunit alpha: BEN83_09920; pyruvate dehydrogenase E1 component subunit beta: BEN83_09925.
(3) [Dihydrolipoyllysine-residue acetyltransferase] S-acetyldihydrolipoyllysine <=> Acetyl-CoA + Enzyme N6-(dihydrolipoyl)lysine. Acetyl-CoA + Enzyme N6-(dihydrolipoyl)lysine <=> CoA + [Dihydrolipoyllysine-residue acetyltransferase] S-acetyldihydrolipoyllysine (R02569, EC 2.3.1.12). Catalysed by pyruvate dehydrogenase E2 component (dihydrolipoyllysine-residue acetyltransferase): BEN83_09930.
- Alternative to steps 1-3: Pyruvate => Acetyl-CoA. Pyruvate + CoA + NAD+ <=> Acetyl-CoA + CO2 + NADH + H+ (R00209, EC 1.2.1.104). Catalysed by pyruvate dehydrogenase E1 component subunit alpha: BEN83_09920; pyruvate dehydrogenase E1 component subunit beta: BEN83_09925; dihydrolipoyl dehydrogenase: BEN83_09935; pyruvate dehydrogenase E2 component (dihydrolipoyllysine-residue acetyltransferase): BEN83_09930.
(4) Enzyme N6-(dihydrolipoyl)lysine <=> Enzyme N6-(lipoyl)lysine. Enzyme N6-(dihydrolipoyl)lysine + NAD+ <=> Enzyme N6-(lipoyl)lysine + NADH + H+ (R07618, EC 1.8.1.4). Catalysed by dihydrolipoyl dehydrogenase: BEN83_09935.

Reaction sequence 2:
(1) Acetyl-CoA <=> Acetyl phosphate. Acetyl-CoA + Orthophosphate <=> CoA + Acetyl phosphate (R00230, EC 2.3.1.8). Catalysed by phosphate acetyltransferase: BEN83_00995.
(2) Acetyl phosphate <=> Acetate. ATP + Acetate <=> ADP + Acetyl phosphate (R00315, EC 2.7.2.1). Catalysed by acetate kinase: BEN83_02145, BEN83_07985, BEN83_09360.

Further reactions:
- Phosphoenolpyruvate => Pyruvate. ATP + Pyruvate <=> ADP + Phosphoenolpyruvate (R00200, EC 2.7.1.40). Catalysed by pyruvate kinase: BEN83_04325.
- Acetyl phosphate => Acetate. Acetyl phosphate + H2O <=> Acetate + Orthophosphate (R00317, EC 3.6.1.7). Catalysed by acylphosphatase: BEN83_05485, BEN83_08070.
- Acetyl-CoA + Formate <=> Pyruvate. Acetyl-CoA + Formate <=> CoA + Pyruvate (R00212, EC 2.3.1.54). Catalysed by formate C-acetyltransferase: BEN83_01260.
- Acetyl-CoA => Acetoacetyl-CoA. 2 Acetyl-CoA <=> CoA + Acetoacetyl-CoA (R00238, EC 2.3.1.9). Catalysed by acetyl-CoA C-acetyltransferase: BEN83_08700.
- Pyruvate => Oxaloacetate. ATP + Pyruvate + HCO3- <=> ADP + Orthophosphate + Oxaloacetate (R00344, EC 6.4.1.1). Catalysed by pyruvate carboxylase: BEN83_05595.
- Acetyl-CoA => Malonyl-CoA. ATP + Acetyl-CoA + HCO3- <=> ADP + Orthophosphate + Malonyl-CoA (R00742, EC 6.4.1.2). Catalysed by acetyl-CoA carboxylase, biotin carboxylase subunit: BEN83_06340; acetyl-CoA carboxylase carboxyl transferase subunit alpha: BEN83_06330; acetyl-CoA carboxylase carboxyl transferase subunit beta: BEN83_06335; acetyl-CoA carboxylase biotin carboxyl carrier protein: BEN83_06350.
- (R)-Lactate <=> Pyruvate. (R)-Lactate + NAD+ <=> Pyruvate + NADH + H+ (R00704, EC 1.1.1.28). Catalysed by D-lactate dehydrogenase: BEN83_05345, BEN83_06760.
- Oxaloacetate <=> Phosphoenolpyruvate. ATP + Oxaloacetate <=> ADP + Phosphoenolpyruvate + CO2 (R00341, EC 4.1.1.49). Catalysed by phosphoenolpyruvate carboxykinase (ATP): BEN83_07030.
- Phosphoenolpyruvate => Pyruvate. Nucleoside triphosphate + Pyruvate <=> NDP + Phosphoenolpyruvate (R02320, EC 2.7.1.40). Catalysed by pyruvate kinase: BEN83_04325.
- (S)-Malate => (S)-Lactate. (S)-Malate <=> (S)-Lactate + CO2 (R11074, EC 4.1.1.101). Catalysed by malolactic enzyme: BEN83_08515.
- (S)-Lactate <=> Pyruvate. (S)-Lactate + NAD+ <=> Pyruvate + NADH + H+ (R00703, EC 1.1.1.27). Catalysed by L-lactate dehydrogenase: BEN83_00160, BEN83_07615.

Name of this pathway: Pyruvate metabolism - Ligilactobacillus agilis
KEGG pathway lagl00620
Class: Metabolism > Carbohydrate metabolism

Modules complete in this genome:
- Phosphate acetyltransferase-acetate kinase pathway, acetyl-CoA => acetate (M00579)
- Pyruvate oxidation, pyruvate => acetyl-CoA (M00307)
